MapMan bin: Nucleotide metabolism > deoxynucleotides > salvage pathway > thymidine kinase (TK1)
Species: Erigeron canadensis
Database: MapMan bin assignment (PLAZA 5.0)
Identifier: 6.3.2.1
Parent bin: Nucleotide metabolism > deoxynucleotides > salvage pathway

Genes assigned to this bin (2):
- ECA236G1538
- ECA248G2989
